Organism: Giardia muris. Proteins placed by automatic annotation (unreviewed entries).

Sub-pathway: L-histidine from 5-phospho-alpha-D-ribose 1-diphosphate
Step 8 of 9: histidinol-phosphatase (EC 3.1.3.15). Genes: GMRT_13314 (A0A4Z1T045)
  L-histidinol phosphate + H2O = L-histidinol + phosphate [RHEA:14465]

Pathway: L-histidine biosynthesis (amino-acid biosynthesis) in Giardia muris.
